Organism: Flagellimonas lutaonensis. Proteins placed by automatic annotation (unreviewed entries).

Member: 6-carboxytetrahydropterin synthase (EC 4.1.2.50). Genes: VC82_830 (A0A0D5YRE4), VC82_2270 (A0A0D5YVC9)
  7,8-dihydroneopterin 3'-triphosphate + H2O = 6-carboxy-5,6,7,8-tetrahydropterin + triphosphate + acetaldehyde + 2 H(+) [RHEA:27966]
Member: 7-carboxy-7-deazaguanine synthase (EC 4.3.99.3). Genes: queE (VC82_712, A0A0D5YPZ4)
  6-carboxy-5,6,7,8-tetrahydropterin + H(+) = 7-carboxy-7-carbaguanine + NH4(+) [RHEA:27974]

Pathway: 7-cyano-7-deazaguanine biosynthesis (purine metabolism) in Flagellimonas lutaonensis.
